# Medtr3g074520 targets

Organism: Medicago truncatula
Source: PlantRegMap
Method: promoter motif matches that lie in conserved elements or pass the FunTFBS conservation filter

Targets with a functional binding site (FunTFBS) (45):
Medtr1g089000 Medtr2g087780 Medtr4g024370 Medtr1g058550 Medtr5g079730 Medtr2g048390 Medtr2g039680 Medtr8g070880 Medtr6g010820 Medtr2g045080 Medtr8g028465 Medtr2g102490 Medtr6g079520 Medtr3g101635 Medtr7g071840 Medtr8g014760 Medtr4g024620 Medtr1g034360 Medtr3g041700 Medtr0004s0210 Medtr1g086490 Medtr3g104660 Medtr4g012810 Medtr7g118150 Medtr5g067060
Medtr8g064730 Medtr2g078260 Medtr5g007713 Medtr5g042910 Medtr3g067685 Medtr1g029420 Medtr1g111240 Medtr2g011810 Medtr6g083250 Medtr7g101425 Medtr6g061130 Medtr4g068670 Medtr2g038220 Medtr4g094562 Medtr7g033080 Medtr1g079470 Medtr8g042900 Medtr7g078300 Medtr2g015370 Medtr1g028370

Targets with a motif in a conserved element (402):
Medtr4g080100 Medtr8g069915 Medtr8g465130 Medtr1g089865 Medtr7g114730 Medtr2g094300 Medtr1g072860 Medtr1g103420 Medtr4g082980 Medtr2g093740 Medtr8g076340 Medtr3g465550 Medtr4g070910 Medtr1g037070 Medtr6g092220 Medtr2g080040 Medtr6g086300 Medtr5g085313 Medtr8g028835 Medtr1g037550 Medtr3g117825 Medtr6g016340 Medtr0082s0260 Medtr3g022830 Medtr7g106660
Medtr6g071040 Medtr3g086130 Medtr1g090190 Medtr1g069675 Medtr4g103840 Medtr7g017510 Medtr8g069505 Medtr5g091640 Medtr3g448430 Medtr3g057930 Medtr4g064025 Medtr0082s0030 Medtr1g098140 Medtr8g463610 Medtr2g021790 Medtr4g084660 Medtr7g100990 Medtr3g117490 Medtr2g092980 Medtr7g009430 Medtr4g099330 Medtr2g026080 Medtr1g061870 Medtr2g019480 Medtr2g071755
Medtr8g091515 Medtr4g126920 Medtr2g078370 Medtr4g114640 Medtr1g039010 Medtr8g092890 Medtr2g021570 Medtr7g017900 Medtr1g115790 Medtr2g071750 Medtr3g094980 Medtr2g030430 Medtr8g100005 Medtr1g039030 Medtr8g068870 Medtr5g067320 Medtr3g091380 Medtr1g082220 Medtr3g106240 Medtr4g094692 Medtr7g017630 Medtr4g122610 Medtr6g084430 Medtr7g104250 Medtr4g068970
Medtr3g462740 Medtr3g093860 Medtr7g006560 Medtr6g477820 Medtr4g053720 Medtr3g097150 Medtr2g103380 Medtr8g009750 Medtr2g069345 Medtr5g071930 Medtr7g095270 Medtr7g099480 Medtr2g103480 Medtr7g101395 Medtr4g008260 Medtr3g088140 Medtr4g006250 Medtr7g070060 Medtr7g089250 Medtr1g064090 Medtr1g009730 Medtr1g037060 Medtr7g063010 Medtr8g465520 Medtr7g092190
Medtr8g468780 Medtr6g027710 Medtr7g025530 Medtr3g093220 Medtr8g039260 Medtr5g055200 Medtr4g082040 Medtr8g085220 Medtr4g005880 Medtr6g074905 Medtr4g011910 Medtr2g090155 Medtr7g066780 Medtr8g064300 Medtr8g046440 Medtr5g093010 Medtr8g089895 Medtr8g089420 Medtr1g034210 Medtr3g104740 Medtr5g053260 Medtr4g078525 Medtr4g132860 Medtr4g035880 Medtr7g007490
Medtr6g079180 Medtr6g026820 Medtr2g014430 Medtr2g084595 Medtr7g017520 Medtr4g009260 Medtr4g085550 Medtr3g465350 Medtr8g040720 Medtr7g016800 Medtr8g089870 Medtr1g077930 Medtr5g037347 Medtr7g016700 Medtr1g096140 Medtr3g110180 Medtr3g051240 Medtr5g021270 Medtr1g050428 Medtr0212s0020 Medtr6g007200 Medtr7g006790 Medtr1g087775 Medtr3g056320 Medtr6g089780
Medtr1g112830 Medtr1g109320 Medtr1g088910 Medtr4g076520 Medtr7g114640 Medtr1g069845 Medtr7g116890 Medtr2g450730 Medtr1g050462 Medtr6g084990 Medtr1g082515 Medtr5g037343 Medtr2g461800 Medtr7g075450 Medtr4g109530 Medtr1g094780 Medtr7g009420 Medtr7g091090 Medtr2g008770 Medtr4g116470 Medtr3g100470 Medtr0224s0030 Medtr6g086915 Medtr8g087830 Medtr7g117150
Medtr1g054835 Medtr2g089955 Medtr4g085590 Medtr4g060460 Medtr7g087970 Medtr3g448620 Medtr8g076510 Medtr7g045280 Medtr4g087965 Medtr2g093710 Medtr8g071130 Medtr5g038775 Medtr5g097410 Medtr1g112150 Medtr2g033880 Medtr4g027050 Medtr4g098650 Medtr2g037820 Medtr2g006150 Medtr5g021930 Medtr7g079280 Medtr1g103070 Medtr8g032640 Medtr1g087020 Medtr4g128020
Medtr1g044520 Medtr0082s0090 Medtr1g031080 Medtr7g087090 Medtr4g074870 Medtr5g009350 Medtr6g464330 Medtr5g081880 Medtr3g090600 Medtr2g091340 Medtr3g087390 Medtr3g113720 Medtr7g107690 Medtr8g030580 Medtr7g094650 Medtr1g043110 Medtr2g087190 Medtr7g102330 Medtr4g008530 Medtr2g020370 Medtr4g063190 Medtr8g095560 Medtr6g007205 Medtr4g079270 Medtr6g013750
Medtr0258s0040 Medtr3g095080 Medtr7g095450 Medtr5g020890 Medtr3g083920 Medtr8g467490 Medtr7g031470 Medtr8g017090 Medtr4g080780 Medtr1g046620 Medtr0002s0750 Medtr4g057800 Medtr4g051410 Medtr7g099670 Medtr3g011050 Medtr1g034990 Medtr5g078080 Medtr2g088140 Medtr1g040105 Medtr2g042580 Medtr4g095018 Medtr8g016150 Medtr4g114950 Medtr2g014520 Medtr1g021855
Medtr6g038020 Medtr1g103500 Medtr4g127670 Medtr2g039300 Medtr5g033920 Medtr1g084230 Medtr3g035670 Medtr1g077560 Medtr3g114500 Medtr7g016690 Medtr0024s0300 Medtr4g084270 Medtr8g005960 Medtr5g065205 Medtr4g102520 Medtr3g463400 Medtr4g079105 Medtr3g092470 Medtr0082s0290 Medtr7g116420 Medtr7g028740 Medtr4g125015 Medtr8g467480 Medtr4g095020 Medtr0519s0010
Medtr2g044570 Medtr3g035940 Medtr8g071900 Medtr2g062850 Medtr7g005720 Medtr1g492710 Medtr0052s0100 Medtr2g035850 Medtr7g114265 Medtr5g016180 Medtr2g041140 Medtr3g101320 Medtr5g026320 Medtr4g097480 Medtr4g127220 Medtr3g069760 Medtr2g015000 Medtr3g084090 Medtr3g116590 Medtr4g073240 Medtr4g097600 Medtr5g027950 Medtr4g415290 Medtr8g467000 Medtr1g033350
Medtr8g076300 Medtr3g065130 Medtr0082s0100 Medtr2g102140 Medtr5g089030 Medtr5g091630 Medtr2g080020 Medtr2g449840 Medtr4g058970 Medtr8g090095 Medtr7g104320 Medtr7g079010 Medtr4g069840 Medtr5g043850 Medtr5g007640 Medtr3g005650 Medtr2g102227 Medtr5g088220 Medtr2g007470 Medtr4g112890 Medtr3g104700 Medtr1g107425 Medtr2g080030 Medtr1g044580 Medtr7g089780
Medtr8g105200 Medtr0009s0230 Medtr4g078710 Medtr5g054870 Medtr8g011560 Medtr3g095730 Medtr2g082550 Medtr5g012590 Medtr4g007540 Medtr2g041650 Medtr0027s0120 Medtr1g016780 Medtr4g074170 Medtr7g091370 Medtr5g017020 Medtr4g023760 Medtr2g094060 Medtr2g085045 Medtr4g014250 Medtr2g100490 Medtr1g032860 Medtr4g005750 Medtr2g011490 Medtr5g089900 Medtr4g075110
Medtr5g014890 Medtr0227s0030 Medtr2g096890 Medtr1g033540 Medtr7g069080 Medtr3g449880 Medtr7g084880 Medtr7g083640 Medtr0242s0020 Medtr1g007200 Medtr5g087750 Medtr3g498835 Medtr3g111330 Medtr4g131720 Medtr6g053110 Medtr1g017080 Medtr0082s0270 Medtr1g063800 Medtr0280s0040 Medtr2g009450 Medtr1g105290 Medtr2g095310 Medtr2g105570 Medtr8g080670 Medtr2g062670
Medtr4g076600 Medtr1g050432 Medtr2g089200 Medtr2g087820 Medtr1g026190 Medtr4g068453 Medtr2g017440 Medtr6g081320 Medtr0148s0050 Medtr7g011663 Medtr3g090040 Medtr8g076870 Medtr4g086250 Medtr0082s0280 Medtr6g006770 Medtr0259s0060 Medtr7g028755 Medtr4g052040 Medtr4g082560 Medtr4g084680 Medtr8g086550 Medtr2g083870 Medtr3g079380 Medtr4g063180 Medtr8g090220
Medtr8g037335 Medtr0097s0070
